A KEGG organism pathway
Organism: Dickeya ananatis (Prokaryotes > Bacteria > Enterobacteria > Dickeya)
Derived from the reference map by orthology, which does not show that the pathway is active here.
Only part of this genome's gene assignments is listed here.

[Reactions]
  5-Carboxy-2-pentenoyl-CoA => (3S)-3-Hydroxyadipyl-CoA. 5-Carboxy-2-pentenoyl-CoA + H2O <=> (3S)-3-Hydroxyadipyl-CoA (R06942, EC 4.2.1.17). Catalysed by 3-hydroxyacyl-CoA dehydrogenase / enoyl-CoA hydratase / 3-hydroxybutyryl-CoA epimerase: fadJ (V6C41_00865); 3-hydroxyacyl-CoA dehydrogenase / enoyl-CoA hydratase / 3-hydroxybutyryl-CoA epimerase / enoyl-CoA isomerase: fadB (V6C41_07965).
  (3S)-3-Hydroxyadipyl-CoA => 3-Oxoadipyl-CoA. (3S)-3-Hydroxyadipyl-CoA + NAD+ <=> 3-Oxoadipyl-CoA + NADH + H+ (R06941, EC 1.1.1.35). Catalysed by 3-hydroxyacyl-CoA dehydrogenase / enoyl-CoA hydratase / 3-hydroxybutyryl-CoA epimerase: fadJ; 3-hydroxyacyl-CoA dehydrogenase / enoyl-CoA hydratase / 3-hydroxybutyryl-CoA epimerase / enoyl-CoA isomerase: fadB.

The pathway described above: Caprolactam degradation - Dickeya ananatis
KEGG pathway dad00930
Class: Metabolism > Xenobiotics biodegradation and metabolism
